Cell cycle organisation > DNA replication > preinitiation > MCM replicative DNA helicase complex > component MCM6
Trochodendron aralioides, MapMan bin assignment (PLAZA 5.0)

Identifier: 13.2.1.2.5
Parent bin: Cell cycle organisation > DNA replication > preinitiation > MCM replicative DNA helicase complex

Genes assigned to this bin (1):
- TAR627G0013
